# Biosynthesis of various plant secondary metabolites - Paraburkholderia bryophila
KEGG pathway pbry00999
Organism: Paraburkholderia bryophila (Prokaryotes > Bacteria > Betaproteobacteria > Paraburkholderia)
Projected from a reference pathway through KEGG orthologs, so not all of it need apply to this organism.
Class: Metabolism > Biosynthesis of other secondary metabolites

## Reactions
* L-Methionine => S-Adenosyl-L-methionine. Orthophosphate + Diphosphate + S-Adenosyl-L-methionine <=> ATP + L-Methionine + H2O (R00177, EC 2.5.1.6). Catalysed by S-adenosylmethionine synthetase: metK (NDK50_00570).
* cis-beta-D-Glucosyl-2-hydroxycinnamate => cis-2-Hydroxycinnamate. cis-beta-D-Glucosyl-2-hydroxycinnamate + H2O <=> cis-2-Hydroxycinnamate + D-Glucose (R04998, EC 3.2.1.21). Catalysed by beta-glucosidase: NDK50_32140.
* 3-Dehydroshikimate => 3,5-Dehydroshikimate. 3-Dehydroshikimate + NADP+ <=> 3,5-Dehydroshikimate + NADPH + H+ (R12885, EC 1.1.1.25). Catalysed by shikimate dehydrogenase: aroE (NDK50_18205).
